Organism: Planctopirus ephydatiae. Proteins placed by automatic annotation (unreviewed entries).

Member: molybdopterin adenylyltransferase (EC 2.7.7.75). Genes: mog (Spb1_28120, A0A518GQJ1)
  molybdopterin + ATP + H(+) = adenylyl-molybdopterin + diphosphate [RHEA:31331]
Member: molybdopterin molybdotransferase (EC 2.10.1.1). Genes: moeA (Spb1_40420, A0A518GU32)
  adenylyl-molybdopterin + molybdate = Mo-molybdopterin + AMP + H(+) [RHEA:35047]
Member: GTP 3',8-cyclase (EC 4.1.99.22). Genes: moaA_2 (Spb1_40870, A0A518GU76)
  GTP + AH2 + S-adenosyl-L-methionine = (8S)-3',8-cyclo-7,8-dihydroguanosine 5'-triphosphate + 5'-deoxyadenosine + L-methionine + A + H(+) [RHEA:49576]
Member: cyclic pyranopterin monophosphate synthase (EC 4.6.1.17). Genes: moaC (Spb1_09000, A0A518GK86)
  (8S)-3',8-cyclo-7,8-dihydroguanosine 5'-triphosphate = cyclic pyranopterin phosphate + diphosphate [RHEA:49580]
Other members. Genes: Spb1_15570 (A0A518GM58)

Pathway: molybdopterin biosynthesis (cofactor biosynthesis) in Planctopirus ephydatiae.
